Organism: Mus musculus (translated from human by orthology)

Regulation collected from pathway and interaction resources:
- Fyn (Tyrosine-protein kinase Fyn) acts on [this gene product] [Kinexus, iPTMnet; PMID 18691334]
- Binding partners, no direction known: Ppp1ca [HINT, IntAct, Lit-BM-17; PMID 22321011, 25852190, 28065597]; Ppp1cc [HINT, IntAct, Lit-BM-17; PMID 23080069, 25852190, 28065597]

Target: Aatk
Identifier: A0A668KLA4